Organism: Amphritea atlantica. Proteins placed by automatic annotation (unreviewed entries).

Sub-pathway: 2-oxobutanoate from L-threonine
Step 1 of 1: threonine ammonia-lyase (EC 4.3.1.19). Genes: ilvA (SAMN03080615_00762, A0A1H9E8U9), ilvA (SAMN03080615_03220, A0A1H9JY49)
  L-threonine = 2-oxobutanoate + NH4(+) [RHEA:22108]

Sub-pathway: L-isoleucine from 2-oxobutanoate
Step 1 of 4: acetolactate synthase (EC 2.2.1.6). Genes: SAMN03080615_03966 (A0A1H9LIR4), SAMN03080615_03965 (A0A1H9LIV9)
  2 pyruvate + H(+) = (2S)-2-acetolactate + CO2 [RHEA:25249]
Step 2 of 4: ketol-acid reductoisomerase (NADP(+)) (EC 1.1.1.86); ketol-acid reductoisomerase [NAD(P)(+)] (EC 1.1.1.383). Genes: ilvC (SAMN03080615_00050, A0A1H9CLS9)
  (2R)-2,3-dihydroxy-3-methylbutanoate + NADP(+) = (2S)-2-acetolactate + NADPH + H(+) [RHEA:22068]
  (2R,3R)-2,3-dihydroxy-3-methylpentanoate + NADP(+) = (S)-2-ethyl-2-hydroxy-3-oxobutanoate + NADPH + H(+) [RHEA:13493]
Step 3 of 4: dihydroxy-acid dehydratase (EC 4.2.1.9). Genes: ilvD (SAMN03080615_00992, A0A1H9ENK1)
  (2R,3R)-2,3-dihydroxy-3-methylpentanoate = (S)-3-methyl-2-oxopentanoate + H2O [RHEA:27694]
  (2R)-2,3-dihydroxy-3-methylbutanoate = 3-methyl-2-oxobutanoate + H2O [RHEA:24809]
Step 4 of 4: branched-chain-amino-acid transaminase (EC 2.6.1.42). Genes: SAMN03080615_03228 (A0A1H9JYU5)
  L-isoleucine + 2-oxoglutarate = (S)-3-methyl-2-oxopentanoate + L-glutamate [RHEA:24801]
  L-valine + 2-oxoglutarate = 3-methyl-2-oxobutanoate + L-glutamate [RHEA:24813]
  L-leucine + 2-oxoglutarate = 4-methyl-2-oxopentanoate + L-glutamate [RHEA:18321]

Pathway: L-isoleucine biosynthesis (amino-acid biosynthesis) in Amphritea atlantica.
